# Teichoic acid biosynthesis - Aliarcobacter thereius
KEGG pathway athr00552
Organism: Aliarcobacter thereius (Prokaryotes > Bacteria > Campylobacterota > Aliarcobacter)
Genes are placed on KEGG's reference pathway by orthology. The organism may not use every step.
Class: Metabolism > Glycan biosynthesis and metabolism

Teichoic acids (TAs) are a class of cell surface glycopolymers found in the cell wall of Gram-positive bacteria. They are anionic polymers consisting of glycerol phosphate (GroP) or ribitol phosphate (RboP) repeat units linked by phosphodiester bonds. There are two types of teichoic acids: wall teichoic acid (WTA), which is attached to peptidoglycan by a disaccharide linkage unit, and lipoteichoic acid (LTA), which is attached to the plasma membrane by the Glc-DAG anchor. The repat units of both WTA and LTA may further be modified by glycosyl residues and/or D-alanine esters, generating structural variations.

Reactions
* di-trans,poly-cis-Undecaprenyl diphosphate => di-trans,poly-cis-Undecaprenyl phosphate. di-trans,poly-cis-Undecaprenyl diphosphate + H2O <=> di-trans,poly-cis-Undecaprenyl phosphate + Orthophosphate (R05627, EC 3.6.1.27). Catalysed by undecaprenyl-diphosphatase: bacA (ATH_0491).
